Organism: Carpinus fangiana
Source: MapMan bin assignment (PLAZA 5.0)

Genes assigned to this bin (1):
- Cfa020737

MapMan bin: Polyamine metabolism > cadaverine biosynthesis > lysine decarboxylase
Identifier: 8.3.1
Parent bin: Polyamine metabolism > cadaverine biosynthesis
